One subsystem of AGORA2 Streptococcus sanguinis SK1057, a genome-scale metabolic model of Streptococcus sanguinis SK1057, version 2.01: 8 reactions and 7 genes.

1. N-acetylglutamate synthase, EC 2.3.1.1
   Acetyl-CoA + L-glutamate => N-acetyl-L-glutamate(2-) + CoA + H+  (cytosol)
   Genes: 888821.3.1705_19_1.peg or 888821.3.1705_19_1.peg
   MetaNetX MNXR30582

2. Acetylornithine deacetylase, reversible, EC 3.5.1.14, 3.5.1.16
   N(2)-acetyl-L-ornithine + H2O <=> Acetate + Ornithine  (cytosol)
   Genes: 888821.3.1703_8.peg
   MetaNetX MNXR30607

3. Glycine Amidinotransferase, Cytosolic, EC 2.1.4.1
   L-arginine + Glycine <=> guanidinoacetic acid + Ornithine  (cytosol)
   Genes: HMPREF9394_RS00740
   MetaNetX MNXR100312

4. ornithine carbamoyltransferase, EC 2.1.3.3
   Carbamoyl phosphate + Ornithine <=> L-citrulline + H+ + phosphate  (cytosol)
   Genes: 888821.3.1723_21.peg
   MetaNetX MNXR51003

5. Ornithine Decarboxylase, EC 4.1.1.17
   H+ + Ornithine => CO2 + Putrescine  (cytosol)
   Genes: WP_004185764.1 or HMPREF9394_RS07875
   Rhea 22967; KEGG R00670; MetaNetX MNXR102209

6. Spermidine Synthase, EC 2.5.1.16
   S-Adenosylmethioninamine + Putrescine => 5-Methylthioadenosine + H+ + Spermidine  (cytosol)
   KEGG R01920; MetaNetX MNXR95860

7. N-acetyl-g-glutamyl-phosphate reductase, EC 1.2.1.38
   2-acetamido-5-oxopentanoate + NADP+ + phosphate <=> N-acetyl-L-gamma-glutamyl phosphate(3-) + H+ + NADPH  (cytosol)
   Genes: 888821.3.1704_5.peg
   MetaNetX MNXR571

8. L-Glutamate 5-Semialdehyde Dehydratase (Spontaneous)
   L-Glutamate 5-semialdehyde => 1-Pyrroline-5-carboxylate + H2O + H+  (cytosol)
   Rhea 28237; KEGG R03314; MetaNetX MNXR99897

Genes: 888821.3.1705_19_1.peg, 888821.3.1703_8.peg, 888821.3.1704_5.peg, HMPREF9394_RS00740, 888821.3.1723_21.peg, WP_004185764.1, HMPREF9394_RS07875

Subsystem: Urea cycle